Methionine Metabolism in Demequina flava NBRC 105854
Subsystem of EMBL GEMs Demequina flava NBRC 105854, a genome-scale metabolic model of Demequina flava NBRC 105854. It holds 13 reactions and 12 genes.
The model file names no subsystems; reactions are grouped by the subsystem or pathway that their identifiers have in BiGG, VMH, KEGG or MetaCyc, so a group may be only a fragment of its pathway.

1. Homoserine O trans acetylase (HSERTA), EC 2.3.1.31
   Acetyl-CoA + L-Homoserine ⇌ CoA + O Acetyl L homoserine  (cytosol)
   Genes: WP_082096071.1

2. O acetylhomoserine  thiol  lyase (AHSERL2), EC 2.5.1.49
   Hydrogen sulfide + O Acetyl L homoserine → Acetate + H+ + L-Homocysteine  (cytosol)

3. Adenosylhomocysteinase (AHCi), EC 3.3.1.1
   S-Adenosyl-L-homocysteine + H2O ⇌ Adenosine + L-Homocysteine  (cytosol)
   Genes: WP_061961669.1 or WP_061961710.1

4. Cystathionine beta synthase (CYSTS), EC 4.2.1.22
   L-Homocysteine + L-Serine → L-Cystathionine + H2O  (cytosol)
   Genes: WP_061961864.1

5. Cystathionine b-lyase (CYSTL), EC 4.4.1.8
   L-Cystathionine + H2O → L-Homocysteine + Ammonium + Pyruvate  (cytosol)
   Genes: WP_061961369.1

6. Homocysteine S-methyltransferase (HCYSMT), EC 2.1.1.10
   S-Adenosyl-L-methionine + L-Homocysteine → S-Adenosyl-L-homocysteine + H+ + L-Methionine  (cytosol)
   Genes: WP_061960353.1 or WP_061962421.1

7. Cytosine 5 methyltransferase (CYTOM), EC 2.1.1.37
   S-Adenosyl-L-methionine + Cytosine ⇌ S-Adenosyl-L-homocysteine + H+ + 5-Methylcytosine  (cytosol)

8. Methionine adenosyltransferase (METAT), EC 2.5.1.6
   ATP + H2O + L-Methionine → S-Adenosyl-L-methionine + Phosphate + Diphosphate  (cytosol)
   Genes: WP_061962140.1

9. Methionine oxidation (spontaneous) (METOX1s)
   Hydrogen peroxide + L-Methionine → H2O + L-Methionine Sulfoxide  (cytosol)
   Genes: none (spontaneous)

10. L-methionine-S-oxide reductase (METSOXR1), EC 1.8.4.14
   L-Methionine Sulfoxide + Reduced thioredoxin → H2O + L-Methionine + Oxidized thioredoxin  (cytosol)
   Genes: WP_061961071.1 or (WP_061960668.1 and WP_061961681.1)

11. Methionine oxidation 2 (spontaneous) (METOX2s)
   Hydrogen peroxide + L-Methionine → H2O + L-methionine-R-sulfoxide  (cytosol)
   Genes: none (spontaneous)

12. L-methionine-R-sulfoxide reductase (METSOXR2), EC 1.8.4.14
   L-methionine-R-sulfoxide + Reduced thioredoxin → H2O + L-Methionine + Oxidized thioredoxin  (cytosol)
   Genes: WP_061961071.1 or WP_082096065.1

13. Methionine synthase (METS), EC 2.1.1.13
   5-Methyltetrahydrofolate + L-Homocysteine → H+ + L-Methionine + 5,6,7,8-Tetrahydrofolate  (cytosol)